3',5'-cyclic AMP degradation in Chanos chanos

Class: Purine metabolism. Proteins placed by automatic annotation (unreviewed entries).

Sub-pathway: AMP from 3',5'-cyclic AMP
Step 1 of 1: 3',5'-cyclic-AMP phosphodiesterase (EC 3.1.4.53). Genes: LOC115807370 (A0A6J2UVT6), pde4d (A0A6J2UW43), pde4bb (A0A6J2V885), pde4ca (A0A6J2VFN1), LOC115817056 (A0A6J2VVT9), pde4cb (A0A6J2W7Y9), pde4a (A0A6J2WMJ5), pde4ba (A0A6J2WUC0)
  3',5'-cyclic AMP + H2O = AMP + H(+) [RHEA:25277]

Not placed at a step:
Other members. Genes: pde8a (A0A6J2UJP2), pde8b (A0A6J2UYD1)
